Regulon: AHYPO_000564 targets
Species: Amaranthus hypochondriacus
Database: PlantRegMap
Method: promoter scan with the factor's binding motif, no further support

Genes with the motif in their promoter (652):
AHYPO_000041, AHYPO_000062, AHYPO_000079, AHYPO_000093, AHYPO_000157, AHYPO_000236, AHYPO_000394, AHYPO_000424, AHYPO_000452, AHYPO_000556, AHYPO_000767, AHYPO_000773, AHYPO_000817, AHYPO_000884, AHYPO_000905, AHYPO_000931, AHYPO_000955, AHYPO_000978, AHYPO_001015, AHYPO_001058, AHYPO_001107, AHYPO_001135, AHYPO_001196, AHYPO_001243, AHYPO_001261,
AHYPO_001277, AHYPO_001298, AHYPO_001299, AHYPO_001304, AHYPO_001425, AHYPO_001445, AHYPO_001451, AHYPO_001555, AHYPO_001581, AHYPO_001594, AHYPO_001631, AHYPO_001644, AHYPO_001646, AHYPO_001671, AHYPO_001722, AHYPO_001731, AHYPO_001794, AHYPO_001798, AHYPO_001802, AHYPO_001825, AHYPO_001838, AHYPO_001859, AHYPO_001906, AHYPO_001972, AHYPO_001973,
AHYPO_001984, AHYPO_002081, AHYPO_002139, AHYPO_002161, AHYPO_002168, AHYPO_002188, AHYPO_002190, AHYPO_002215, AHYPO_002247, AHYPO_002270, AHYPO_002274, AHYPO_002318, AHYPO_002329, AHYPO_002351, AHYPO_002352, AHYPO_002474, AHYPO_002515, AHYPO_002719, AHYPO_002731, AHYPO_002754, AHYPO_002755, AHYPO_002859, AHYPO_002862, AHYPO_002882, AHYPO_002886,
AHYPO_002934, AHYPO_002948, AHYPO_002963, AHYPO_002977, AHYPO_003048, AHYPO_003059, AHYPO_003065, AHYPO_003155, AHYPO_003165, AHYPO_003221, AHYPO_003285, AHYPO_003311, AHYPO_003399, AHYPO_003409, AHYPO_003461, AHYPO_003463, AHYPO_003553, AHYPO_003566, AHYPO_003568, AHYPO_003672, AHYPO_003698, AHYPO_003752, AHYPO_003753, AHYPO_003759, AHYPO_003791,
AHYPO_003852, AHYPO_003913, AHYPO_003977, AHYPO_003980, AHYPO_003994, AHYPO_003996, AHYPO_004037, AHYPO_004073, AHYPO_004087, AHYPO_004095, AHYPO_004114, AHYPO_004179, AHYPO_004318, AHYPO_004327, AHYPO_004343, AHYPO_004345, AHYPO_004353, AHYPO_004362, AHYPO_004366, AHYPO_004375, AHYPO_004402, AHYPO_004417, AHYPO_004439, AHYPO_004456, AHYPO_004490,
AHYPO_004527, AHYPO_004549, AHYPO_004565, AHYPO_004577, AHYPO_004580, AHYPO_004597, AHYPO_004654, AHYPO_004669, AHYPO_004687, AHYPO_004732, AHYPO_004814, AHYPO_004830, AHYPO_004837, AHYPO_004878, AHYPO_004918, AHYPO_004936, AHYPO_005228, AHYPO_005232, AHYPO_005300, AHYPO_005360, AHYPO_005364, AHYPO_005394, AHYPO_005421, AHYPO_005468, AHYPO_005471,
AHYPO_005500, AHYPO_005504, AHYPO_005523, AHYPO_005526, AHYPO_005542, AHYPO_005575, AHYPO_005609, AHYPO_005657, AHYPO_005694, AHYPO_005775, AHYPO_005805, AHYPO_005808, AHYPO_005930, AHYPO_005934, AHYPO_005946, AHYPO_005976, AHYPO_006009, AHYPO_006032, AHYPO_006045, AHYPO_006083, AHYPO_006092, AHYPO_006129, AHYPO_006178, AHYPO_006190, AHYPO_006192,
AHYPO_006208, AHYPO_006277, AHYPO_006280, AHYPO_006289, AHYPO_006316, AHYPO_006435, AHYPO_006462, AHYPO_006473, AHYPO_006515, AHYPO_006582, AHYPO_006620, AHYPO_006624, AHYPO_006632, AHYPO_006643, AHYPO_006652, AHYPO_006666, AHYPO_006690, AHYPO_006748, AHYPO_006853, AHYPO_006933, AHYPO_006953, AHYPO_006977, AHYPO_007046, AHYPO_007113, AHYPO_007127,
AHYPO_007130, AHYPO_007190, AHYPO_007203, AHYPO_007239, AHYPO_007240, AHYPO_007273, AHYPO_007338, AHYPO_007473, AHYPO_007486, AHYPO_007490, AHYPO_007534, AHYPO_007610, AHYPO_007666, AHYPO_007668, AHYPO_007675, AHYPO_007726, AHYPO_007837, AHYPO_007875, AHYPO_007880, AHYPO_007925, AHYPO_007929, AHYPO_007953, AHYPO_008040, AHYPO_008077, AHYPO_008088,
AHYPO_008155, AHYPO_008157, AHYPO_008219, AHYPO_008244, AHYPO_008258, AHYPO_008266, AHYPO_008314, AHYPO_008332, AHYPO_008350, AHYPO_008352, AHYPO_008420, AHYPO_008437, AHYPO_008474, AHYPO_008607, AHYPO_008622, AHYPO_008655, AHYPO_008669, AHYPO_008725, AHYPO_008749, AHYPO_008772, AHYPO_008803, AHYPO_008807, AHYPO_008871, AHYPO_008895, AHYPO_008909,
AHYPO_008920, AHYPO_008927, AHYPO_008964, AHYPO_008989, AHYPO_009068, AHYPO_009088, AHYPO_009155, AHYPO_009164, AHYPO_009218, AHYPO_009245, AHYPO_009297, AHYPO_009317, AHYPO_009321, AHYPO_009436, AHYPO_009508, AHYPO_009540, AHYPO_009546, AHYPO_009640, AHYPO_009665, AHYPO_009703, AHYPO_009717, AHYPO_009822, AHYPO_009975, AHYPO_009991, AHYPO_010021,
AHYPO_010081, AHYPO_010098, AHYPO_010141, AHYPO_010151, AHYPO_010202, AHYPO_010257, AHYPO_010302, AHYPO_010366, AHYPO_010373, AHYPO_010382, AHYPO_010384, AHYPO_010443, AHYPO_010483, AHYPO_010490, AHYPO_010503, AHYPO_010555, AHYPO_010602, AHYPO_010678, AHYPO_010795, AHYPO_010796, AHYPO_010800, AHYPO_010826, AHYPO_010836, AHYPO_010874, AHYPO_010892,
AHYPO_010916, AHYPO_010932, AHYPO_010951, AHYPO_010968, AHYPO_010987, AHYPO_011022, AHYPO_011037, AHYPO_011058, AHYPO_011092, AHYPO_011195, AHYPO_011201, AHYPO_011210, AHYPO_011212, AHYPO_011253, AHYPO_011267, AHYPO_011295, AHYPO_011296, AHYPO_011323, AHYPO_011331, AHYPO_011355, AHYPO_011411, AHYPO_011481, AHYPO_011482, AHYPO_011487, AHYPO_011506,
AHYPO_011548, AHYPO_011560, AHYPO_011574, AHYPO_011578, AHYPO_011605, AHYPO_011606, AHYPO_011666, AHYPO_011680, AHYPO_011723, AHYPO_011748, AHYPO_011789, AHYPO_011798, AHYPO_011813, AHYPO_011860, AHYPO_011864, AHYPO_011908, AHYPO_011983, AHYPO_012003, AHYPO_012037, AHYPO_012038, AHYPO_012049, AHYPO_012084, AHYPO_012118, AHYPO_012215, AHYPO_012228,
AHYPO_012229, AHYPO_012248, AHYPO_012266, AHYPO_012291, AHYPO_012292, AHYPO_012317, AHYPO_012380, AHYPO_012388, AHYPO_012418, AHYPO_012444, AHYPO_012528, AHYPO_012540, AHYPO_012583, AHYPO_012614, AHYPO_012640, AHYPO_012664, AHYPO_012737, AHYPO_012768, AHYPO_012797, AHYPO_012819, AHYPO_012821, AHYPO_012825, AHYPO_012850, AHYPO_012859, AHYPO_012910,
AHYPO_012964, AHYPO_012999, AHYPO_013045, AHYPO_013082, AHYPO_013112, AHYPO_013188, AHYPO_013250, AHYPO_013270, AHYPO_013369, AHYPO_013406, AHYPO_013452, AHYPO_013492, AHYPO_013500, AHYPO_013501, AHYPO_013594, AHYPO_013609, AHYPO_013627, AHYPO_013696, AHYPO_013801, AHYPO_013823, AHYPO_013827, AHYPO_013889, AHYPO_013926, AHYPO_013971, AHYPO_014031,
AHYPO_014051, AHYPO_014134, AHYPO_014189, AHYPO_014239, AHYPO_014327, AHYPO_014356, AHYPO_014367, AHYPO_014372, AHYPO_014420, AHYPO_014533, AHYPO_014539, AHYPO_014563, AHYPO_014614, AHYPO_014615, AHYPO_014623, AHYPO_014658, AHYPO_014661, AHYPO_014672, AHYPO_014764, AHYPO_014773, AHYPO_014777, AHYPO_014783, AHYPO_014812, AHYPO_014838, AHYPO_014870,
AHYPO_014882, AHYPO_014956, AHYPO_014975, AHYPO_014991, AHYPO_015001, AHYPO_015007, AHYPO_015024, AHYPO_015055, AHYPO_015144, AHYPO_015205, AHYPO_015209, AHYPO_015240, AHYPO_015313, AHYPO_015326, AHYPO_015361, AHYPO_015391, AHYPO_015450, AHYPO_015521, AHYPO_015527, AHYPO_015554, AHYPO_015567, AHYPO_015612, AHYPO_015691, AHYPO_015699, AHYPO_015736,
AHYPO_015800, AHYPO_015930, AHYPO_015943, AHYPO_015959, AHYPO_015984, AHYPO_016021, AHYPO_016029, AHYPO_016085, AHYPO_016091, AHYPO_016120, AHYPO_016231, AHYPO_016237, AHYPO_016239, AHYPO_016268, AHYPO_016336, AHYPO_016361, AHYPO_016466, AHYPO_016495, AHYPO_016500, AHYPO_016502, AHYPO_016522, AHYPO_016553, AHYPO_016562, AHYPO_016666, AHYPO_016674,
AHYPO_016712, AHYPO_016735, AHYPO_016813, AHYPO_016884, AHYPO_016887, AHYPO_016896, AHYPO_017034, AHYPO_017049, AHYPO_017056, AHYPO_017063, AHYPO_017136, AHYPO_017140, AHYPO_017155, AHYPO_017159, AHYPO_017195, AHYPO_017238, AHYPO_017264, AHYPO_017374, AHYPO_017414, AHYPO_017452, AHYPO_017486, AHYPO_017500, AHYPO_017502, AHYPO_017503, AHYPO_017527,
AHYPO_017540, AHYPO_017679, AHYPO_017680, AHYPO_017695, AHYPO_017716, AHYPO_017735, AHYPO_017784, AHYPO_017795, AHYPO_017847, AHYPO_017860, AHYPO_017907, AHYPO_017911, AHYPO_017958, AHYPO_018004, AHYPO_018022, AHYPO_018029, AHYPO_018054, AHYPO_018061, AHYPO_018103, AHYPO_018113, AHYPO_018135, AHYPO_018154, AHYPO_018159, AHYPO_018171, AHYPO_018213,
AHYPO_018283, AHYPO_018301, AHYPO_018309, AHYPO_018325, AHYPO_018332, AHYPO_018382, AHYPO_018439, AHYPO_018442, AHYPO_018487, AHYPO_018522, AHYPO_018602, AHYPO_018643, AHYPO_018651, AHYPO_018671, AHYPO_018696, AHYPO_018703, AHYPO_018855, AHYPO_018874, AHYPO_018921, AHYPO_018926, AHYPO_018959, AHYPO_018969, AHYPO_018998, AHYPO_019012, AHYPO_019023,
AHYPO_019029, AHYPO_019066, AHYPO_019205, AHYPO_019236, AHYPO_019253, AHYPO_019338, AHYPO_019361, AHYPO_019398, AHYPO_019426, AHYPO_019526, AHYPO_019543, AHYPO_019577, AHYPO_019585, AHYPO_019608, AHYPO_019658, AHYPO_019719, AHYPO_019760, AHYPO_019772, AHYPO_019801, AHYPO_019822, AHYPO_019826, AHYPO_019864, AHYPO_019884, AHYPO_019901, AHYPO_019931,
AHYPO_019940, AHYPO_019961, AHYPO_019966, AHYPO_020093, AHYPO_020164, AHYPO_020178, AHYPO_020222, AHYPO_020229, AHYPO_020255, AHYPO_020279, AHYPO_020349, AHYPO_020356, AHYPO_020656, AHYPO_020666, AHYPO_020691, AHYPO_020696, AHYPO_020703, AHYPO_020742, AHYPO_020744, AHYPO_020764, AHYPO_020769, AHYPO_020812, AHYPO_020847, AHYPO_020854, AHYPO_020889,
AHYPO_020934, AHYPO_020961, AHYPO_020979, AHYPO_021049, AHYPO_021063, AHYPO_021122, AHYPO_021131, AHYPO_021185, AHYPO_021187, AHYPO_021193, AHYPO_021373, AHYPO_021376, AHYPO_021404, AHYPO_021423, AHYPO_021458, AHYPO_021479, AHYPO_021490, AHYPO_021522, AHYPO_021643, AHYPO_021662, AHYPO_021671, AHYPO_021676, AHYPO_021684, AHYPO_021743, AHYPO_021785,
AHYPO_021987, AHYPO_022016, AHYPO_022045, AHYPO_022076, AHYPO_022078, AHYPO_022081, AHYPO_022171, AHYPO_022212, AHYPO_022218, AHYPO_022227, AHYPO_022289, AHYPO_022338, AHYPO_022360, AHYPO_022370, AHYPO_022427, AHYPO_022444, AHYPO_022495, AHYPO_022573, AHYPO_022607, AHYPO_022645, AHYPO_022736, AHYPO_022829, AHYPO_022831, AHYPO_022861, AHYPO_022897,
AHYPO_022936, AHYPO_023029
